Carbapenem biosynthesis - Francisella salina
KEGG pathway frt00332
Organism: Francisella salina (Prokaryotes > Bacteria > other Gammaproteobacteria > Francisella)
Genes are placed on KEGG's reference pathway by orthology. The organism may not use every step.
Class: Metabolism > Biosynthesis of other secondary metabolites

Reactions
* L-Glutamate => L-Glutamyl 5-phosphate. ATP + L-Glutamate <=> ADP + L-Glutamyl 5-phosphate (R00239, EC 2.7.2.11). Catalysed by glutamate 5-kinase: F7308_0207.
* L-Glutamyl 5-phosphate => L-Glutamate 5-semialdehyde. L-Glutamate 5-semialdehyde + Orthophosphate + NADP+ <=> L-Glutamyl 5-phosphate + NADPH + H+ (R03313, EC 1.2.1.41). Catalysed by glutamate-5-semialdehyde dehydrogenase: F7308_0208.
